Adenosylcobalamin biosynthesis in Desulforamulus profundi

Class: Cofactor biosynthesis. Proteins placed by automatic annotation (unreviewed entries).

Sub-pathway: cob(II)yrinate a,c-diamide from sirohydrochlorin (anaerobic route)
Step 6 of 10: cobalt-precorrin-5B (C(1))-methyltransferase (EC 2.1.1.195). Genes: cbiD (P378_06700, A0A2C6MGQ0)
  Co-precorrin-5B + S-adenosyl-L-methionine = Co-precorrin-6A + S-adenosyl-L-homocysteine [RHEA:26285]

Sub-pathway: adenosylcobalamin from cob(II)yrinate a,c-diamide
Step 5 of 7: adenosylcobinamide-phosphate guanylyltransferase (EC 2.7.7.62); adenosylcobinamide kinase (EC 2.7.1.156). Genes: P378_09745 (A0A2C6MB47)
  adenosylcob(III)inamide phosphate + GTP + H(+) = adenosylcob(III)inamide-GDP + diphosphate [RHEA:22712]
  adenosylcob(III)inamide + GTP = adenosylcob(III)inamide phosphate + GDP + H(+) [RHEA:15765]
  adenosylcob(III)inamide + ATP = adenosylcob(III)inamide phosphate + ADP + H(+) [RHEA:15769]
Step 7 of 7: adenosylcobinamide-GDP ribazoletransferase (EC 2.7.8.26). Genes: cobS (P378_06755, A0A2C6MGN7)
  alpha-ribazole 5'-phosphate + adenosylcob(III)inamide-GDP = adenosylcob(III)alamin 5'-phosphate + GMP + H(+) [RHEA:23560]
  alpha-ribazole + adenosylcob(III)inamide-GDP = adenosylcob(III)alamin + GMP + H(+) [RHEA:16049]

Not placed at a step:
Member: threonine-phosphate decarboxylase (EC 4.1.1.81). Genes: P378_06765 (A0A2C6MGQ8)
  O-phospho-L-threonine + H(+) = (R)-1-aminopropan-2-yl phosphate + CO2 [RHEA:11492]
Other members. Genes: cobD (P378_06750, A0A2C6L371), cobQ (P378_06745, A0A2C6LJZ6), P378_06645 (A0A2C6M999), P378_06725 (A0A2C6M9B0), cbiN (P378_20170, A0A2C6MB17), cbiM (P378_20175, A0A2C6MBY2), P378_06740 (A0A2C6MCD7), P378_06730 (A0A2C6MFF2), P378_06705 (A0A2C6MGP5)
